Reactions with no subsystem in Epidermidibacterium keratini
Subsystem of 1891644.4 (emmamglass/ProbioticsAndWomensHealth), a genome-scale metabolic model of Epidermidibacterium keratini. It holds 117 reactions and 167 genes.
The model names genes by KEGG entries, such as tmg:US01_C0001G0452. These are probably homologs, not this organism's own genes.

reaction | equation | compartment | EC | gene rule | PMID
rxn16221_c: CTP:tRNA cytidylyltransferase | CTP + tRNA with a 3' cytidine <-> tRNA with a 3' CC + PPi + H+ | cytosol | 2.7.7.72 | tmg:US01_C0001G0452 or cya:CYA_1863 or jpo:G7058_11125 or brm:Bmur_1023 | -
rxn16223_c: ATP:tRNA adenylyltransferase | tRNA with a 3' CC + ATP <-> PPi + tRNA with a 3' CCA end + H+ | cytosol | 2.7.7.72 | tmg:US01_C0001G0452 or cya:CYA_1863 or jpo:G7058_11125 or brm:Bmur_1023 | -
rxn38078_c: Dihydrolipoamide Dehydrogenase | Dihydrolipoamide + NAD <-> Lipoamide + NADH + H+ | cytosol | 1.8.1.4 | lil:LA_2115 or dru:Desru_3401 or bxe:Bxe_C0853 or eke:EK0264_02340 | -
rxn38276_c: PYRUVATEDECARB-RXN | Pyruvate + H+ + Lipoamide -> S-Acetyldihydrolipoamide + CO2 | cytosol | 1.2.4.1 | eke:EK0264_02540 or eke:EK0264_17365 or eke:EK0264_04260 or eke:EK0264_04265 or eke:EK0264_09550 | -
rxn30541_c: 3-Methyl-2-Oxobutanoate:Lipoamide Oxidoreductase(Decarboxylating And Acceptor-2-Methylpropanoylating) | H+ + 3-Methyl-2-oxobutanoate + Lipoamide -> S-(2-Methylpropionyl)-dihydrolipoamide + CO2 | cytosol | 1.2.4.4 | sta:STHERM_c19760 | -
rxn31250_c: 2-oxoisovalerate dehydrogenase, putative / 3-methyl-2-oxobutanoate dehydrogenase, putative / branched-chain alpha-keto acid dehydrogenase E1 alpha subunit, putative | 2-Oxo-3-methylvalerate + H+ + Lipoamide <-> S-(2-Methylbutanoyl)-dihydrolipoamide + CO2 | cytosol | 1.2.4.4 | sta:STHERM_c19760 | -
rxn31476_c: R05617_c | 14 Farnesylfarnesylgeraniol + 37 1-4-Dihydroxy-2-naphthoate <-> 47 2dmmq7 + 27 CO2 + 14 PPi + 135 H+ | cytosol | - | eke:EK0264_16780 | -
rxn02875_c: N-Acetylmuramoyl-Ala amidohydrolase | N-Acetylmuramoyl-Ala + H2O <-> N-Acetyl-D-muramoate + L-Alanine | cytosol | 3.5.1.28 | micg:GJV80_20440 or eke:EK0264_09470 or pagh:NIES204_16180 or tfr:BR63_15455 or roc:HF520_02550 or ssah:HSISS4_00855 or dpm:FNV33_04275 | -
protein_rxn: Protein biosynthesis | 0.5 L-Alanine + 0.25 L-Arginine + 0.5 L-Asparagine + 0.5 L-Aspartate + 0.05 L-Cysteine + 0.25 L-Glutamine + 0.5 L-Glutamate + 0.5 Glycine + 0.05 L-Histidine + 0.5 L-Isoleucine + 0.5 L-Leucine + 0.5 L-Lysine + 0.25 L-Methionine + 0.5 L-Phenylalanine + 0.25 L-Proline + 0.5 L-Serine + 0.5 L-Threonine + 0.05 L-Tryptophan + 0.25 L-Tyrosine + 0.5 L-Valine + H2O + 20 ATP -> Protein biosynthesis + 20 ADP + 20 Phosphate | cytosol | - | - | -
biomass_GmPos: Biomass Reaction | 0.4 Protein biosynthesis + 0.15 RNA transcription + 0.05 DNA replication + 0.05 Lipid + 0.2 Cell Wall polymer + 0.2 Cofactor Pool + 20 H2O + 20 ATP -> Biomass + 20 ADP + 20 Phosphate | cytosol | - | - | -
rxn15882_c: ATP:N-acetyl-D-glucosamine 1-phosphotransferase | ATP + N-Acetyl-beta-D-glucosamine <-> 2-acetamido-2-deoxy-1-O-phosphonato-alpha-D-glucopyranose + ADP + H+ | cytosol | 2.7.1.162 | mbas:ALGA_0544 or blas:BSY18_1296 or cgrn:4412665_01849 | -
rxn32425_c: Cyanoglycoside glucohydrolase | Cyanoglycoside + H2O <-> Cyanohydrin + D-Glucose | cytosol | 3.2.1.21 | noa:BKM31_32915 or now:GBF35_11770 | -
rxn11590_c: Dolichyl-phosphate-D-mannose:protein O-D-mannosyltransferase | Protein serine + Dolichyl phosphate D-mannose <-> Dolichyl phosphate + O-D-Mannosylprotein + H+ | cytosol | 2.4.1.109 | eke:EK0264_13750 | -
rxn34626_c: (S)-2-Acetolactate pyruvate-lyase (carboxylating) | Pyruvate + 2-Hydroxyethyl-ThPP <-> (2S)-2-hydroxy-2-methyl-3-oxobutanoate + TPP | cytosol | 2.2.1.6 | eke:EK0264_09105 or eke:EK0264_16840 or sls:SLINC_1016 or eke:EK0264_16845 | -
rxn31792_c: (S)-2-Aceto-2-hydroxybutanoate pyruvate-lyase (carboxylating) | 2-Oxobutyrate + 2-Hydroxyethyl-ThPP <-> 2-Aceto-2-hydroxybutanoate + TPP | cytosol | 2.2.1.6 | eke:EK0264_09105 or eke:EK0264_16840 or sls:SLINC_1016 or eke:EK0264_16845 | -
rxn33391_c: 2-Acetolactate pyruvate-lyase (carboxylating) | Pyruvate + 2-Hydroxyethyl-ThPP <-> TPP + ALCTT | cytosol | 2.2.1.6 | eke:EK0264_09105 or eke:EK0264_16840 or sls:SLINC_1016 or eke:EK0264_16845 | -
rxn34789_c: glutathione-disulfide reductase | NADH + H+ + Oxidized glutathione <-> NAD + 2 GSH | cytosol | 1.8.1.7 | rjg:CCGE525_25565 | -
rxn06429_c: NADH:(quinone-acceptor) oxidoreductase | Vitamin K + NADH + H+ <-> Reduced Vitamin K + NAD | cytosol | 1.6.5.2 | eke:EK0264_06145 or dat:HRM2_16600 or toy:FO059_09450 or dpi:BN4_11775 or eke:EK0264_11120 or eke:EK0264_00875 or eke:EK0264_04655 or poa:CW731_02820 or sfk:KY5_6107 | -
rxn33241_c: O3-Acetyl-L-serine acetate-lyase (adding hydrogen sulfide) | H2S2O3 + O-Acetyl-L-serine + trdrd <-> trdox + Acetate + H+ + Sulfite + L-Cysteine | cytosol | 2.5.1.47, 2.5.1.49 | rva:Rvan_3579 or eke:EK0264_03055 or eke:EK0264_12930 or eke:EK0264_19000 or cms:CMS2340 or pfla:Pflav_073950 or eke:EK0264_10115 | -
rxn00265_c: Citrate Oxaloacetate-Lyase (Forming Acetate From The Pro-S Carboxymethyl Group Of Citrate) | Citrate <-> Acetate + Oxaloacetate | cytosol | 4.1.3.6 | eke:EK0264_10525 or eke:EK0264_04560 | -
rxn31408_c: Hydrogen Sulfide Nadp Oxidoreductase | 3 H2O + NADP + H2S <-> NADPH + 5 H+ + Sulfite | cytosol | - | bcg:BCG9842_B0373 | -
rxn32907_c: O-Succinylhomoserine (Thiol)-Lyase | L-Cysteine + O-Succinyl-L-homoserine -> Cystathionine + Succinate + H+ | cytosol | 2.5.1.48 | eke:EK0264_14070 or eke:EK0264_12860 | -
rxn06741_c: Udp-N-Acetyl-D-Galactosamine:D-Glucuronyl-N-Acetyl-1,3-Beta-D-Galactosaminylproteoglycan Beta-1,4-N-Acetylgalactosaminyltransferase | D-Glucuronyl-N-acetyl-1,3-beta-D-galactosaminylproteoglycan + UDP-N-acetyl-D-galactosamine <-> N-Acetyl-beta-D-galactosaminyl-1,4-beta-D-glucuronyl-N-acetyl-1,3- beta-D-galactosaminylproteoglycan + UDP | cytosol | 2.4.1.175 | this:HZT40_01845 | -
rxn12059_c: Plastoquinol:oxidized-plastocyanin oxidoreductase | Plastoquinol-9 + 2 Oxidized plastocyanin <-> Plastoquinone A + 2 Reduced plastocyanin + 2 H+ | cytosol | 1.10.9.1 | bfa:Bfae_09350 or nsr:NS506_02730 | -
rxn11995_c: Plastoquinol:oxidized-plastocyanin oxidoreductase | Plastoquinol-1 + 2 Oxidized plastocyanin <-> Plastoquinone-1 + 2 H+ + 2 Reduced plastocyanin | cytosol | 1.10.9.1 | bfa:Bfae_09350 or nsr:NS506_02730 | -
rxn31424_c: Geranylgeranyl Reductase | Geranylgeranyl diphosphate + NADPH + 5 H+ <-> NADP + Phytyl diphosphate | cytosol | - | blag:BLTE_02000 | -
rxn14232_c: butyryl-[acyl-carrier protein]:S-adenosyl-L-methioninebutyryltranserase (lactone-forming, methylthioadenosine-releasing) | S-Adenosyl-L-methionine + Butyryl-ACP <-> N-Butyryl-L-homoserine lactone + H+ + 5-Methylthioadenosine + ACP | cytosol | 2.3.1.184 | sniv:SFSGTM_11810 | -
rxn35518_c: Aconitate Hydratase, Glyoxysome | Citrate <-> Isocitrate | cytosol | 4.2.1.3 | eke:EK0264_18710 | -
rxn26310_c: Pled | 2 GTP <-> cdiGMP + 2 PPi + 2 H+ | cytosol | 2.7.7.65 | ges:VT84_21090 or pbh:AAW51_0027 or pcay:FRD00_14370 or acp:A2cp1_0458 or ank:AnaeK_3557 or bsb:Bresu_2373 or mmet:MCMEM_0128 or same:SAMCFNEI73_Ch1412 or slac:SKTS_23530 or wsu:WS0344 or fra:Francci3_2523 or ges:VT84_33995 or cpaf:C6V80_04745 or rpod:E0E05_07375 | -
rxn26073_c: Phosphodiesterase (Misleading) | H2O + cdiGMP <-> 5'-Phosphoguanylyl(3'->5')guanosine + H+ | cytosol | 3.1.4.52 | vmi:AL543_17565 | -
rxn34191_c: Acylphosphatase | 1,3-Bisphospho-D-glycerate + H2O -> Phosphate + H+ + 3-Phosphoglycerate | cytosol | 3.6.1.7 | eke:EK0264_03195 | -
rxn32605_c: dTDPglucose 4-epimerase | dTDPglucose <-> dTDP-galactose | cytosol | 5.1.3.2 | kfl:Kfla_2495 or eke:EK0264_05565 or bgg:CFK41_09385 or eke:EK0264_10675 or eke:EK0264_14975 or dfd:Desfe_1210 | -
rxn16544_c: (3R)-3-hydroxyacyl-CoA hydro-lyase | (R)-3-Hydroxyacyl-CoA <-> trans-2-Enoyl-CoA + H2O | cytosol | 4.2.1.119 | pcay:FRD00_09620 or htu:Htur_2338 or npl:FGF80_15965 | -
rxn06522_c: Monocarboxylic acid amide amidohydrolase | Monocarboxylic acid amide + H2O <-> Carboxylic acid + NH3 | cytosol | 3.5.1.4 | eke:EK0264_00820 or mvq:MYVA_1393 or eke:EK0264_00740 or eke:EK0264_09845 or eke:EK0264_19065 or lagg:B0E33_10030 or eke:EK0264_03270 or eke:EK0264_02730 or vei:Veis_0353 | -
rxn11663_c: 4-(phosphonooxy)threonine:NAD oxidoreductase | NAD + 4-(Phosphonooxy)-threonine -> NADH + CO2 + 3-Amino-2-oxopropyl phosphate | cytosol | 1.1.1.262 | rhj:HZY79_12550 | -
rxn32956_c: 2-Propyn-1-al:NAD+ oxidoreductase | 2-Propyn-1-al + H2O + NAD <-> Propynoate + NADH + 2 H+ | cytosol | 1.2.1.3 | nml:Namu_4544 or eke:EK0264_04455 or psea:WY02_17810 or eke:EK0264_18985 | -
rxn31397_c: Methanol Hydrogen Peroxide Oxidoreductase | H2O2 + Methanol -> 2 H2O + Formaldehyde | cytosol | 1.11.1.21, 1.11.1.6, 1.11.1.7 | eke:EK0264_08975 or eke:EK0264_10760 or eke:EK0264_08330 or rsa:RSal33209_0845 | -
rxn03378_c: Se-Adenosylselenohomocysteine hydrolase | Se-Adenosylselenohomocysteine + H2O <-> Selenohomocysteine + Adenosine | cytosol | 3.3.1.1 | eke:EK0264_15520 or osp:Odosp_1429 | -
rxn03380_c: L-Serine hydro-lyase (adding homocysteine) | L-Serine + Selenohomocysteine <-> H2O + Selenocystathionine | cytosol | 4.2.1.22 | rbar:AWN76_004310 or eke:EK0264_14065 | -
rxn31312_c: 2-oxoglutarate synthase | CO2 + H+ + Succinyl-CoA + Reducedferredoxin <-> CoA + 2-Oxoglutarate + Oxidizedferredoxin | cytosol | 1.2.7.3 | eke:EK0264_05205 or eke:EK0264_05210 | -
rxn35454_c: (FeFe)-hydrogenase | 2 H+ + 2 Reducedferredoxin <-> 2 Oxidizedferredoxin + H2 | cytosol | 1.12.7.2, 1.12.99.- | cpo:COPRO5265_0933 or thg:TCELL_1277 or barc:AOA65_1904 | -
rxn31452_c: Zeta Carotene Hydrogen Donor Oxygen Oxidoreductase | Neurosporene + H2 -> zeta-Carotene | cytosol | - | metx:A3862_17580 or eke:EK0264_01890 | -
rxn41598_c | 40 H2O + 40 ATP + N2 + 12 Reduced-ferredoxins <-> 40 ADP + 40 Phosphate + 2 NH3 + 26 H+ + 3 H2 + 12 Oxidized-ferredoxins | cytosol | 1.18.6.2 | - | -
rxn41785_c | NAD + 2 Formate + 2 Oxidized-ferredoxins <-> NADH + 2 CO2 + H+ + 2 Reduced-ferredoxins | cytosol | 1.17.1.11 | - | -
rxn02030_c: Acetaldehyde oxime hydro-lyase | Aldoxime <-> R-CN + H2O | cytosol | 4.99.1.5 | eke:EK0264_14185 or noh:G5V57_16060 | -
rxn06258_c: Monocarboxylic acid amide hydro-lyase | Monocarboxylic acid amide <-> H2O + R-CN | cytosol | 4.2.1.84 | eke:EK0264_01945 | -
rxn06485_c: tRNA-guanine:queuine tRNA-ribosyltransferase | Base Q + tRNA guanine <-> tRNA queuine + Guanine | cytosol | 2.4.2.29 | eke:EK0264_18635 | -
rxn16582_c: GDP-mannose:GlcA-beta-(1->2)-D-Man-alpha-(1->3)-D-Glc-beta-(1->4)-D-Glc-alpha-1-diphospho-ditrans,octacis-undecaprenol 4-beta-mannosyltransferase | D-GlcA-beta-(1->2)-D-Man-alpha-(1->3)-D-Glc-beta-(1->4)-D-Glc-alpha-1-diphospho-ditrans,octacis-undecaprenol + GDP-mannose <-> D-Man-beta-(1,4)- GlcA-beta-(1,2)-D-Man-alpha-(1,3)-D-Glc-beta-(1,4)-Glc-alpha-1-diphosphoundecaprenol + GDP | cytosol | 2.4.1.251 | mik:FOE78_04005 or eke:EK0264_07580 or moy:CVS54_00661 | -
rxn31394_c: Udp Glucose Nad 6 Oxidoreductase | H2O + NAD + UDP-glucose -> NADH + 4 H+ + UDPglucuronate | cytosol | - | coo:CCU_15170 or eke:EK0264_12515 or eke:EK0264_08925 | -
rxn07241_c: Alpha-D-Glucuronate:N-Acetyl-Beta-D-Galactosaminyl-(1->4)-Beta-D-Glucuronosyl-Proteoglycan 3-Beta-Glucuronosyltransferase | N-Acetyl-beta-D-galactosaminyl-(1->4)-beta-D- glucuronosylproteoglycan + UDPglucuronate <-> beta-D-Glucuronosyl-(1->3)-N-acetyl-beta-D-galactosaminyl-(1->4)- beta-D-glucuronosylproteoglycan + UDP | cytosol | 2.4.1.226 | this:HZT40_01845 | -
rxn06817_c: (5-L-Glutamyl)-Peptide:Se-Methylselenocysteine 5-Glutamyltransferase | Se-Methylselenocysteine + (5-L-Glutamyl)-peptide <-> 5-L-Glutamyl-Se-methylselenocysteine + Peptide | cytosol | 2.3.2.2 | eke:EK0264_03940 or eke:EK0264_10030 | -
rxn31675_c: gamma-glutamyltranspeptidase family protein | Leukotriene C4 + H2O <-> LTD4 + 2-Aminoglutaric acid | cytosol | 2.3.2.2 | eke:EK0264_03940 or eke:EK0264_10030 | -
rxn31443_c: Gamma Glutamyl Beta Aminopropiononitrile Amidohydrolase | 2-Aminoglutaric acid + H+ + L-3-Cyanoalanine -> gamma-Glutamyl-3-aminopropiononitrile + H2O + CO2 | cytosol | - | eke:EK0264_03940 or eke:EK0264_10030 | -
rxn16400_c: 2,3-dihydro-2,3-dihydroxybenzoyl-CoA 3,4-didehydroadipyl-CoA semialdehyde-lyase (formate-forming) | 2 H2O + 2,3-Dihydro-2,3-dihydroxybenzoyl-CoA <-> (3Z)-6-oxohex-3-enoyl-CoA + Formate + H+ | cytosol | 4.1.2.44 | eke:EK0264_08365 | -
rxn32810_c: 3'(2'),5'-BISPHOSPHATE-NUCLEOTIDASE-RXN | Adenosine 3-5-bisphosphate + H2O -> Phosphate + AMP | cytosol | 3.1.3.7 | dat:HRM2_10850 or eke:EK0264_13920 or kst:KSMBR1_2007 | -
rxn03372_c: ATP:adenylylsulfate 3'-phosphotransferase | ATP + Adenylylselenate <-> 3'-Phosphoadenylylselenate + ADP + H+ | cytosol | 2.7.1.25 | brk:CWS35_01960 or rpc:RPC_4017 | -
rxn15480_c: R04592 | FAD + (25S)-3alpha,7alpha,12alpha-Trihydroxy-5beta-cholestan-26-oyl-CoA <-> FADH2 + 3alpha,7alpha,12alpha-Trihydroxy-5beta-cholest-24-enoyl-CoA | cytosol | 1.3.99.- | mlb:MLBr02563 | -
rxn03129_c: rxn03129 | 3alpha,7alpha-Dihydroxy-5beta-cholestanoyl-CoA + FAD <-> 3alpha,7alpha-Dihydroxy-5beta-cholest-24-enoyl-CoA + FADH2 | cytosol | 1.3.99.- | mlb:MLBr02563 | -
rxn03264_c: Atp:L-Selenomethione S-Adenosyltransferase | H2O + ATP + Selenomethionine <-> Se-Adenosylselenomethionine + Phosphate + PPi + H+ | cytosol | 2.5.1.6 | tig:THII_2912 or eke:EK0264_00985 | -
rxn08521_c: Reduced-Riboflavin:Nad+ Oxidoreductase | Riboflavin + NADH + 2 H+ <-> Reduced riboflavin + NAD | cytosol | 1.5.1.30, 1.5.1.41 | lamy:B1745_06615 | -
rxn08458_c: Fadh2:Nad+ Oxidoreductase | NADH + FAD + H+ <-> NAD + FADH2 | cytosol | 1.5.1.37 | lamy:B1745_06615 | -
rxn03282_c: rxn03282 | 5beta-Cholestane-3alpha,7alpha,26-triol + NAD <-> NADH + H+ + 3alpha,7alpha-Dihydroxy-5beta-cholestan-26-al | cytosol | 1.1.1.1 | rpe:RPE_2019 or trb:HB776_18375 or rpc:RPC_2974 | -
rxn33557_c: 3alpha,7alpha-Dihydroxy-5beta-cholestan-26-al:NAD+ oxidoreductase | 3alpha,7alpha-Dihydroxy-5beta-cholestan-26-al + H2O + NAD <-> 3alpha,7alpha-Dihydroxy-5beta-cholestanate + NADH + 2 H+ | cytosol | 1.2.1.3 | nml:Namu_4544 or eke:EK0264_04455 or psea:WY02_17810 or eke:EK0264_18985 | -
rxn04140_c: methylamine:oxygen oxidoreductase (deaminating) (copper-containing) | Methanamine + H2O + O2 -> NH3 + H2O2 + Formaldehyde | cytosol | 1.4.3.21 | eke:EK0264_01960 or eke:EK0264_14455 | -
rxn15833_c: 2-dehydro-L-idonate:NADP+ 5-oxidoreductase | 2-Dehydro-D-galactonate + NADP <-> 2,5-diketo-D-gluconate + NADPH + H+ | cytosol | 1.1.1.274 | halr:EFA46_003105 or aab:A4R43_38380 | -
rxn14399_c: N-acyl-L-homoserine-lactone lactonohydrolase | N-Acyl-L-homoserine lactone + H2O <-> N-Acyl-L-homoserine + H+ | cytosol | 3.1.1.81 | eke:EK0264_09980 or mgo:AFA91_19530 | -
rxn35355_c: Glucose 6-Phosphate Dehydrogenase (G6P-A) | NADP + 6-O-phosphonato-alpha-D-glucopyranose <-> NADPH + H+ + 6-phospho-D-glucono-1-5-lactone | cytosol | 1.1.1.49 | eke:EK0264_09145 or eke:EK0264_18835 | -
rxn31478_c: Sterol Nadph Oxygen Oxidoreductase 14 Methyl Cleaving | 2 Obtusifoliol + 2 NADPH + 3 O2 -> 2 delta8,14 -Sterol + 2 H2O + 2 NADP + 2 Formate + 4 H+ | cytosol | - | samy:DB32_006288 | -
rxn31477_c: Lanosterol Nadph Oxygen Oxidoreductase 14 Methyl Cleaving | 2 Lanosterol + 2 NADPH + 3 O2 -> 2 4,4-Dimethyl-5alpha-cholesta-8,14,24-trien-3beta-ol + 2 H2O + 2 NADP + 2 Formate + 4 H+ | cytosol | - | samy:DB32_006288 | -
rxn28381_c: Histidinol dehydrogenase | H2O + 2 NAD + L-Histidinol <-> 2 NADH + 3 H+ + L-Histidine | cytosol | 1.1.1.23 | eke:EK0264_01655 | -
rxn16485_c: UDP-glucose:ditrans,octacis-undecaprenyl-phosphate glucose phosphotransferase | (2Z,6Z,10Z,14Z,18Z,22Z,26Z,30Z,34E,38E)-3,7,11,15,19,23,27,31,35,39,43-undecamethyltetratetraconta-2,6,10,14,18,22,26,30,34,38,42-undecaen-1-yl phosphate + UDP-glucose <-> alpha-D-Glucopyranosyl-diphospho-ditrans,octacis-undecaprenol + UMP | cytosol | 2.7.8.31 | bbt:BBta_1068 | -
rxn31528_c: Protein N6 Octanoyl Lysine Sulfur Sulfurtransferase | 2 S + S-Adenosyl-L-methionine + Protein N6-(octanoyl)lysine <-> L-Methionine + H+ + 5'-Deoxyadenosine + Protein N6-(lipoyl)lysine | cytosol | - | eke:EK0264_02270 | -
rxn37889_c: 1.3.1.10-RXN | Acyl-[acyl-carrier protein] + NADP <-> trans-2,3-Dehydroacyl-[acyl-carrier protein] + NADPH + H+ | cytosol | 1.3.1.10, 1.3.1.104, 1.3.1.39 | caba:SBC2_30110 | -
rxn01684_c: Purine-Nucleoside:Phosphate Ribosyltransferase | Purine + Ribose 1-phosphate -> Nebularine + Phosphate | cytosol | 2.4.2.1 | eke:EK0264_14660 | -
rxn14132_c: [enzyme]-S-sulfanylcysteine:tRNA-uridine sulfurtransferase(ATP-hydrolysing) | tRNA uridine + C15812 + ATP <-> tRNA containing s2U + C15811 + PPi + AMP | cytosol | 2.8.1.4 | eke:EK0264_16755 | -
rxn03236_c: 4a-hydroxytetrahydrobiopterin hydro-lyase | 4a-Hydroxytetrahydrobiopterin <-> Dihydrobiopterin + H2O | cytosol | 4.2.1.96 | eke:EK0264_05465 | -
rxn08200_c: CDP-Diacylglycerol pyrophostatase (n-C14:0) | CDP-1,2-ditetradecanoylglycerol + H2O <-> 1,2-ditetradecanoyl-sn-glycerol 3-phosphate + CMP + H+ | cytosol | 3.6.1.26 | - | -
rxn08295_c: diacylglycerol kinase (n-C14:0) | 1,2-Diacyl-sn-glycerol ditetradecanoyl + ATP <-> ADP + 1,2-ditetradecanoyl-sn-glycerol 3-phosphate | cytosol | 2.7.1.107 | - | -
rxn10212_c: myristoyl-1-acylglycerol-3-phosphate O-acyltransferase | 1-tetradecanoyl-sn-glycerol 3-phosphate + H+ + Myristoyl-CoA <-> CoA + 1,2-ditetradecanoyl-sn-glycerol 3-phosphate | cytosol | 2.3.1.51 | - | -
rxn18910_c: Sodium Pump | 2 K+ [extracellular] + 3 Na+ [extracellular] + H2O [extracellular] + ATP [cytosol] <-> 2 K+ [cytosol] + 3 Na+ [cytosol] + ADP [cytosol] + Phosphate [cytosol] + H+ [cytosol] | several | 3.6.3.9, 7.2.2.l | - | -
peptidoglycan_rxn: Peptidoglycan synthesis | Undecaprenyl-diphospho-N-acetylmuramoyl-(N-acetylglucosamine)-L-alanyl-gamma-D-glutamyl-L-lysyl-D-alanyl-D-alanine + Undecaprenyl-diphospho-N-acetylmuramoyl--N-acetylglucosamine-L-ala-D-glu-meso-2-6-diaminopimeloyl-D-ala-D-ala + 4 ATP + H2O -> generic peptidoglycan (mass) + Bactoprenyl diphosphate + 0.5 D-Alanine + 4 ADP + 4 Phosphate | cytosol | - | - | -
GmPos_cellwall: Gram positive cell wall biosynthesis | 0.05 Teichoic acid + 1.5 generic peptidoglycan (mass) -> Cell Wall polymer | cytosol | - | - | -
rxn34879_c: diacylglycerol kinase (n-C16:0) | 1,2-Diacyl-sn-glycerol dihexadecanoyl + ATP <-> 1,2-dihexadecanoyl-sn-glycerol 3-phosphate + ADP | cytosol | 2.7.1.107 | - | -
rxn08202_c: CDP-Diacylglycerol pyrophostatase (n-C16:0) | CDP-1,2-dihexadecanoylglycerol + H2O <-> CMP + H+ + 1,2-dihexadecanoyl-sn-glycerol 3-phosphate | cytosol | 3.6.1.26 | - | -
rxn10211_c: palmitoyl-1-acylglycerol-3-phosphate O-acyltransferase | Palmitoyl-CoA + 1-hexadecanoyl-sn-glycerol 3-phosphate <-> CoA + 1,2-dihexadecanoyl-sn-glycerol 3-phosphate | cytosol | 2.3.1.51 | - | -
rxn35958_c: alcohol dehydrogenase [NAD(P)+] | Fenchyl alcohol + NAD + H+ <-> NADH + (R)-(+)-Citronellal | cytosol | 1.1.1.71 | - | -
rxn36480_c: Aldehyde Dehydrogenase [Nad(P)+] | (R)-(+)-Citronellal + H2O + NAD <-> Decanoate + NADH | cytosol | 1.2.1.5 | - | -
dna_rxn: DNA replication | dATP + 0.5 dCTP + TTP + 0.5 dGTP + 4 ATP + H2O -> DNA replication + 4 ADP + 4 Phosphate + PPi | cytosol | - | - | -
rxn08439_c: Decanoyl-Coa Hydrolase | H2O + Decanoyl-CoA -> CoA + H+ + Decanoate | cytosol | 3.1.2.2 | - | -
rxn09458_c: stearoyl-CoA desaturase (n-C18:0CoA -> n-C18:1CoA) | NADPH + O2 + 2 H+ + strcoa <-> Octadecenoyl-CoA + 2 H2O + NADP | cytosol | - | - | -
rxn09468_c: Fatty acid oxidation (double bond on even num. carbon), peroxisomal | 8 H2O + 8 NAD + NADPH + 8 O2 + 8 CoA + Octadecenoyl-CoA <-> 8 NADH + NADP + 9 Acetyl-CoA + 8 H2O2 + 8 H+ | cytosol | - | - | -
rxn19260_c: Carnitine O-Acetyltransferase | Carnitine + Acetyl-CoA <-> O-Acetylcarnitine + CoA | cytosol | 2.3.1.7 | fsy:FsymDg_4262 or eke:EK0264_17595 | -
rxn15875_c: acetyl-CoA:phosphinothricin N-acetyltransferase | L-2-Amino-4-(hydroxymethylphosphinyl)butanoate + Acetyl-CoA <-> N-Acetylphinothricin + CoA + H+ | cytosol | 2.3.1.183 | ag:CAA35093 | -
rxn34705_c: Acetyl-Coa Carboxylase (Biotin-Dependent) | Acetyl-CoA + Carboxybiotin-carboxyl-carrier protein <-> Malonyl-CoA + Holo-[carboxylase] | cytosol | 6.4.1.2 | lfr:LC40_0226 or eke:EK0264_02570 | -
rxn34708_c: biotin carboxylase | Holo-[carboxylase] + ATP + H2CO3 <-> Carboxybiotin-carboxyl-carrier protein + ADP + Phosphate + H+ | cytosol | 6.3.4.14 | eke:EK0264_07795 or eke:EK0264_15245 | -
cofactor_rxn: Cofactor Pool | 0.005 BIOT + 0.005 PAN + 0.005 Pyridoxol + 0.005 Folate + 0.005 Nicotinamide + 0.005 ABEE + 0.005 Riboflavin + 0.005 Thiamin + 0.005 Co2+ + 0.005 Mn2+ + 0.005 Mg + 0.005 Na+ + 0.005 Ca2+ + 0.005 Fe2+ + 0.005 K+ + 0.005 Cl- + 0.005 Acetyl-CoA + 0.0005 CoA + 0.0005 FAD + 0.005 NAD + 0.005 NADH + 0.005 NADP + 0.005 NADPH + 0.005 ATP + 0.005 ADP + 0.5 Phosphate + 0.005 PPi + 0.005 GTP + 0.005 GDP -> Cofactor Pool | cytosol | - | - | -
rxn13698_c: Fatty acid oxidation (hexadecanoate:ubiquinone) | 7 H2O + ATP + 7 NAD + 8 CoA + Palmitate + 7 Ubiquinone-8 <-> 7 NADH + PPi + AMP + 8 Acetyl-CoA + 8 H+ + 7 Ubiquinol-8 | cytosol | - | - | -
rxn13699_c: Fatty acid oxidation (octadecanoate:ubiquinone) | 8 H2O + ATP + 8 NAD + 9 CoA + ocdca + 8 Ubiquinone-8 <-> 8 NADH + PPi + AMP + 9 Acetyl-CoA + 9 H+ + 8 Ubiquinol-8 | cytosol | - | - | -
rxn10280_c: palmitoyl-UDP-glucosyltransferase (monoglucosyl) | UDP-glucose + 1,2-Diacyl-sn-glycerol dihexadecanoyl <-> UDP + Monoglucosyl-1,2 dipalmitoylglycerol | cytosol | - | - | -
rxn10271_c: palmitoyl-UDP-glucosyltransferase (diglucosyl) | Monoglucosyl-1,2 dipalmitoylglycerol + UDP-glucose <-> Diglucosyl-1,2 dipalmitoylglycerol + UDP | cytosol | - | - | -
lipid_rxn: Lipid composition | 0.005 Phosphatidylglycerophosphate ditetradecanoyl + 0.005 Phosphatidylglycerophosphate dihexadecanoyl + 0.005 Phosphatidylglycerol dioctadecanoyl + 0.005 Diglucosyl-1,2 dipalmitoylglycerol + 0.005 Diglucosyl-1,2 dimyristoylglycerol + 0.005 Monoglucosyl-1,2 dipalmitoylglycerol + 0.005 Monoglucosyl-1,2 dimyristoylglycerol -> Lipid | cytosol | - | - | -
teichoicacid_rxn: Teichoic acid biosynthesis | N-Acetyl-beta-D-mannosaminyl-1,4-N-acetyl-D- glucosaminyldiphosphoundecaprenol + CDPglycerol -> CMP + Teichoic acid | cytosol | - | - | -
rxn10281_c: myristoyl-UDP-glucosyltransferase (monoglucosyl) | UDP-glucose + 1,2-Diacyl-sn-glycerol ditetradecanoyl <-> UDP + Monoglucosyl-1,2 dimyristoylglycerol | cytosol | - | - | -
rxn10272_c: myristoyl-UDP-glucosyltransferase (diglucosyl) | Monoglucosyl-1,2 dimyristoylglycerol + UDP-glucose <-> Diglucosyl-1,2 dimyristoylglycerol + UDP | cytosol | - | - | -
rna_rxn: RNA transcription | 0.5 CTP + 0.5 UTP + 2 ATP + 0.5 GTP + H2O -> RNA transcription + 2 ADP + 2 Phosphate + PPi | cytosol | - | - | -
rxn40643_c | 4 O2 + 2 L-Arginine + 4 H+ + 3 Reduced-flavodoxins <-> 4 H2O + 2 Citrulline + 2 NO + 3 Oxidized-flavodoxins | cytosol | 1.14.14.47 | - | -
rxn34011_c: Glutamyl-tRNA Reductase | 8 ATP + 8 NADPH + 8 L-Glutamate -> 8 NADP + 8 PPi + 8 AMP + 8 L-Glutamate1-semialdehyde | cytosol | 1.2.1.70, 6.1.1.17 | - | -
rxn33884_c: Cytochrome C Oxidase | 4 Cytochrome c2+ + O2 + 4 H+ <-> 4 Cytochrome c3+ + 2 H2O | cytosol | 1.7.2.1, 1.9.3.1 | eke:EK0264_02140 or eke:EK0264_02110 or eke:EK0264_03925 or cqf:GBG65_17490 | -
rxn14173_c: Nitrite:(acceptor) oxidoreductase | H2O + Nitrite + 2 Cytochrome c3+ <-> Nitrate + 3 H+ + 2 Cytochrome c2+ | cytosol | 1.7.99.4 | eke:EK0264_14265 | -
rxn08801_c: Lysophospholipase L1 (2-acylglycerophosphotidate, n-C18:0) (periplasm) | 1-octadecanoyl-sn-glycerol 3-phosphate + H2O <-> ocdca + H+ + Glycerol-3-phosphate | cytosol | 3.1.1.5 | - | -
rxn10202_c: Glycerol-3-Phosphate: Acyl-Coa Acyltransferase (16:0) | H+ + Glycerol-3-phosphate + Palmitoyl-CoA <-> 1-hexadecanoyl-sn-glycerol 3-phosphate + CoA | cytosol | 2.3.1.15 | - | -
rxn09109_c: Phosphatidylglycerol synthase (n-C14:0) | Glycerol-3-phosphate + CDP-1,2-ditetradecanoylglycerol <-> CMP + Phosphatidylglycerophosphate ditetradecanoyl | cytosol | 2.7.8.5 | - | -
rxn09111_c: Phosphatidylglycerol synthase (n-C16:0) | CDP-1,2-dihexadecanoylglycerol + Glycerol-3-phosphate <-> CMP + Phosphatidylglycerophosphate dihexadecanoyl | cytosol | 2.7.8.5 | - | -
rxn10203_c: myristoyl-glycerol-3-phosphate O-acyltransferase | Glycerol-3-phosphate + Myristoyl-CoA <-> CoA + 1-tetradecanoyl-sn-glycerol 3-phosphate | cytosol | 2.3.1.15 | - | -
rxn09149_c: Phospholipase A2 (phosphatidate, n-C18:0) (periplasm) | 1,2-dioctadecanoyl-sn-glycerol 3-phosphate + H2O <-> 2 H+ + ocdca + 1-octadecanoyl-sn-glycerol 3-phosphate | cytosol | 3.1.1.4 | - | -
rxn08231_c: cardiolipin synthase (periplasmic, n-C18:0) | 2 Phosphatidylglycerol dioctadecanoyl <-> cardiolipin tetraoctadecanoyl + Glycerol | cytosol | - | - | -
rxn08224_c: cardiolipin hydrolase (periplasm, n-C18:0) | cardiolipin tetraoctadecanoyl + H2O <-> 1,2-dioctadecanoyl-sn-glycerol 3-phosphate + Phosphatidylglycerol dioctadecanoyl | cytosol | - | - | -